EMBL GEMs Streptococcus ovis DSM 16829: Galactose metabolism
Organism: Streptococcus ovis DSM 16829
4 reactions and 5 genes.
The model file names no subsystems; reactions are grouped by the subsystem or pathway that their identifiers have in BiGG, VMH, KEGG or MetaCyc, so a group may be only a fragment of its pathway.

1. 6-phospho-beta-galactosidase (6PGALSZ)
   H2O + Lactose-6-phosphate → D-Glucose + D-Galactose 6-phosphate  (cytosol)
   Genes: WP_018379262.1

2. Galactose-6-phosphate isomerase (GAL6PI)
   D-Galactose 6-phosphate ⇌ D-Tagatose 6-phosphate  (cytosol)
   Genes: WP_018379268.1 and WP_018379269.1

3. Galactose 1 phosphate uridylyltransferase (GALT), EC 2.7.7.64
   Alpha-D-Galactose 1-phosphate + H+ + UTP ⇌ Diphosphate + UDPgalactose  (cytosol)
   Genes: WP_018378658.1

4. Raffinose galactohydrolase (RAFGH), EC 3.2.1.22
   H2O + Raffinose → D-Galactose + Sucrose  (cytosol)
   Genes: WP_018379104.1

Genes: WP_018379262.1, WP_018379268.1, WP_018379269.1, WP_018378658.1, WP_018379104.1